Organism: Texcoconibacillus texcoconensis. Proteins placed by automatic annotation (unreviewed entries).

Sub-pathway: (S)-lactate from pyruvate
Step 1 of 1: L-lactate dehydrogenase (EC 1.1.1.27). Genes: ldh (HNQ41_001292, A0A840QP32)
  (S)-lactate + NAD(+) = pyruvate + NADH + H(+) [RHEA:23444]

Pathway: pyruvate fermentation to lactate (fermentation) in Texcoconibacillus texcoconensis.
